Organism: Chenopodium quinoa
Source: MapMan bin assignment (MapMan store resource 546)

Genes assigned to this bin (8):
aur62004078-ra, aur62004574-ra, aur62007083-ra, aur62007590-ra, aur62019946-ra, aur62022687-ra, aur62040325-ra, aur62042119-ra

MapMan bin: Multi-process regulation > pyrophosphate homeostasis > cytosolic pyrophosphatase
Identifier: 27.7.1
Parent bin: Multi-process regulation > pyrophosphate homeostasis
